# Two-component system - Clostridium intestinale
KEGG pathway cint02020
Organism: Clostridium intestinale (Prokaryotes > Bacteria > Clostridia > Clostridium)
Genes are placed on KEGG's reference pathway by orthology. The organism may not use every step.
Only part of this genome's gene assignments is listed here.
Class: Environmental Information Processing > Signal transduction

Two-component signal transduction systems enable bacteria to sense, respond, and adapt to changes in their environment or in their intracellular state. Each two-component system consists of a sensor protein-histidine kinase (HK) and a response regulator (RR). In the prototypical two-component pathway, the sensor HK phosphorylates its own conserved His residue in response to a signal(s) in the environment. Subsequently, the phosphoryl group of HK is transferred onto a specific Asp residue on the RR. The activated RR can then effect changes in cellular physiology, often by regulating gene expression. Two-component pathways thus often enable cells to sense and respond to stimuli by inducing changes in transcription.

[Interactions and regulation (reference wiring, genes placed by orthology)]
- Bacitracin is linked to the complex of HZF06_05970 [braE]/HZF06_11700 [braE] + HZF06_05965 [braD]/HZF06_11705 [braD] (relation type not given).
- vanR induces expression of HZF06_01600 [vanY].

[Genes]
- HZF06_14215: NADP-dependent malic enzyme [K00027; EC 1.1.1.38]
- HZF06_17810: NAD-dependent malic enzyme [K00027; EC 1.1.1.38]
- HZF06_23840: NAD-dependent malic enzyme [K00027; EC 1.1.1.38]
- HZF06_18295: acetyl-CoA C-acetyltransferase [K00626; EC 2.3.1.9]
- HZF06_19525: acetyl-CoA C-acetyltransferase [K00626; EC 2.3.1.9]
- HZF06_20355: 3-oxoacid CoA-transferase subunit A [K01034; EC 2.8.3.8, 2.8.3.9]
- HZF06_20350: 3-oxoacid CoA-transferase subunit B [K01035; EC 2.8.3.8, 2.8.3.9]
- kdpA (HZF06_22850): potassium-transporting ATPase potassium-binding subunit [K01546]
- kdpB (HZF06_22845): potassium-transporting ATPase ATP-binding subunit [K01547; EC 7.2.2.6]
- wecB (HZF06_19530): UDP-N-acetylglucosamine 2-epimerase (non-hydrolysing) [K01791; EC 5.1.3.14]
- glnA (HZF06_00980): type I glutamate--ammonia ligase [K01915; EC 6.3.1.2]
- HZF06_07620: glutamine synthetase III [K01915; EC 6.3.1.2]
- HZF06_09970: phosphate ABC transporter substrate-binding protein [K02040]
- dnaA (HZF06_00005): chromosomal replication initiator protein [K02313]
- HZF06_16900: flagellin [K02406]
- motA (HZF06_07190): flagellar motor stator protein MotA [K02556]
- HZF06_16830: motility protein A [K02556]
- HZF06_07770: HAMP domain-containing protein [K03406]
- HZF06_08810: chemotaxis protein [K03406]
- csrA (HZF06_17005): carbon storage regulator [K03563]
- HZF06_01600: M15 family metallopeptidase [K07260; EC 3.4.17.14]
- spo0A (HZF06_14435): two-component system, response regulator, stage 0 sporulation protein A [K07699]
- HZF06_23860: sensor histidine kinase [K07718; EC 2.7.13.3]
- HZF06_22950: OFA family MFS transporter [K08177]
- HZF06_23610: OFA family MFS transporter [K08177]
- HZF06_22350: ABC transporter permease [K09696]
- HZF06_22355: ATP-binding cassette domain-containing protein [K09697; EC 7.2.2.4]
- vanR (HZF06_06790): two-component system, OmpR family, response regulator VanR [K18349]
- HZF06_05965: ABC transporter ATP-binding protein [K19083]
- HZF06_11705: ABC transporter ATP-binding protein [K19083]
- HZF06_05970: ABC transporter permease [K19084]
- HZF06_11700: ABC transporter permease [K19084]
- HZF06_06990: ATP-binding cassette domain-containing protein [K20490]
- HZF06_12840: ABC transporter permease [K20491]
